MapMan bin: Protein biosynthesis > translation termination
Species: Punica granatum
Database: MapMan bin assignment (PLAZA 5.0)
Identifier: 17.6
Parent bin: Protein biosynthesis
Child terms with annotated genes: Protein biosynthesis > translation termination > ribosome recycling factor (RLI/ABCE) (1)

Protein biosynthesis > translation termination > ribosome recycling factor (RLI/ABCE) (1):
- PGR042G3035
